Lysine degradation II

Organism: Corchorus capsularis
Source: Plant Reactome R-CCP-1119365

Inferred computationally, by protein orthology, from the curated rice pathway; names of forms and residue numbers follow that pathway's proteins.

Part of: Amino acid catabolism

Steps, following the curated links (steps without a link are placed after those that make their inputs):

Step 1. NADPH + L-Lys + alpha-ketoglutarate-----> SACN + H2O + NADP+
Equation: 2OG [mitochondrial matrix] + L-Lys [mitochondrial matrix] + NADPH [mitochondrial matrix] => H2O + NADP+ [mitochondrial matrix] + SACN [mitochondrial matrix]
Enzyme or catalyst: CCACVL1_20805 [mitochondrion], saccharopine dehydrogenase (NADP+, L-lysine-forming) activity (EC 1.5.1.8)
Where:
  2OG = 2-oxoglutarate(2-)
  L-Lys = L-lysinium(1+)
  SACN = L-saccharopinate(1-)

Step 2. Saccharopine ---> 2-aminoadipate-6-semialdehyde
Equation: H2O + SACN [plastid] + NAD+ [plastid stroma] => 2-aminoadipate-6-semialdehyde [plastid] + L-Glu [plastid stroma] + NADH [plastid stroma]
Enzyme or catalyst: CCACVL1_12211 [plastid], saccharopine dehydrogenase (NAD+, L-glutamate-forming) activity (EC 1.5.1.9)
Where:
  2-aminoadipate-6-semialdehyde = allysine
  L-Glu = L-glutamate(1-)

Step 3. 2-aminoadipate-6-semialdehyde + NAD + H2O ---> alpha-aminoadipate + NADH
Equation: H2O + 2-aminoadipate-6-semialdehyde [mitochondrial matrix] + NAD+ [mitochondrial matrix] => alpha-aminoadipate [mitochondrial matrix] + NADH [mitochondrial matrix]
Enzyme or catalyst: Homologues of aminoadipate semialdehyde dehydrogenase [mitochondrial matrix], L-aminoadipate-semialdehyde dehydrogenase [NAD(P)+] activity (EC 1.2.1.31)
Where:
  alpha-aminoadipate = 2-aminoadipic acid
  Homologues of aminoadipate semialdehyde dehydrogenase = any of CCACVL1_20740, CCACVL1_18725

Step 4. 2-ketoadipate + lipoamide ---> S-glutaryldihydroliopamide + CO2
Equation: 2-OA + LIPAM => S-glutaryldihydrolipoamide + CO2
Takes place in: mitochondrial matrix
Enzyme or catalyst: Homologues of 2-oxoglutarate dehydrogenase E1 component, oxoglutarate dehydrogenase (succinyl-transferring) activity (EC 1.2.4.2)
Where:
  2-OA = 2-oxoadipate(2-)
  LIPAM = lipoamide
  S-glutaryldihydrolipoamide = S(8)-glutaryldihydrolipoamide
  Homologues of 2-oxoglutarate dehydrogenase E1 component = any of CCACVL1_25266, CCACVL1_25267
Followed by: step 5

Step 5. S-glutaryldihydrolipoamide + succinyl-CoA ----> Glutaryl-CoA + S-succinyldihydrolipoamide
Equation: S-glutaryldihydrolipoamide + SUCC-CoA => S-succinyldihydrolipoamide + GL-CoA
Takes place in: mitochondrial matrix
Enzyme or catalyst: CCACVL1_11374, dihydrolipoyllysine-residue succinyltransferase activity (EC 2.3.1.61)
Where:
  SUCC-CoA = succinyl-CoA(5-)
  S-succinyldihydrolipoamide = S(8)-succinyldihydrolipoamide
  GL-CoA = glutaryl-CoA(5-)

Members (7): CCACVL1_11374, CCACVL1_12211, CCACVL1_18725, CCACVL1_20740, CCACVL1_20805, CCACVL1_25266, CCACVL1_25267